Lipid metabolism > lipid degradation > fatty acid degradation > glyoxylate cycle > acetate-malate shunt > peroxisomal acetyl-CoA synthetase (ACN/BZU)
Phyllostachys edulis, MapMan bin assignment (PLAZA 5.0)

Identifier: 5.7.3.6.6.1
Parent bin: Lipid metabolism > lipid degradation > fatty acid degradation > glyoxylate cycle > acetate-malate shunt

Genes assigned to this bin (3):
- PH02Gene07806
- PH02Gene07807
- PH02Gene25928
